UMP biosynthesis via salvage pathway in Pseudoduganella rivuli

Class: Pyrimidine metabolism. Proteins placed by automatic annotation (unreviewed entries).

Sub-pathway: UMP from uracil
Step 1 of 1: uracil phosphoribosyltransferase (EC 2.4.2.9). Genes: upp (GJ700_23425, A0A7X2IRF1)
  UMP + diphosphate = 5-phospho-alpha-D-ribose 1-diphosphate + uracil [RHEA:13017]

Sub-pathway: UMP from uridine
Step 1 of 1: uridine/cytidine kinase (EC 2.7.1.48). Genes: udk (GJ700_27900, A0A7X2IT02)
  uridine + ATP = UMP + ADP + H(+) [RHEA:16825]
  cytidine + ATP = CMP + ADP + H(+) [RHEA:24674]
